Organism: Yoonia litorea. Proteins placed by automatic annotation (unreviewed entries).

Sub-pathway: UDP from UMP (UMPK route)
Step 1 of 1: UMP kinase (EC 2.7.4.22). Genes: pyrH (SAMN05444714_1140, A0A1I6M1X5)
  UMP + ATP = UDP + ADP [RHEA:24400]

Sub-pathway: CTP from UDP
Step 2 of 2: CTP synthase (glutamine hydrolyzing) (EC 6.3.4.2). Genes: pyrG (SAMN05444714_1771, A0A1I6MH20)
  UTP + L-glutamine + ATP + H2O = CTP + L-glutamate + ADP + phosphate + 2 H(+) [RHEA:26426]
  UTP + NH4(+) + ATP = CTP + ADP + phosphate + 2 H(+) [RHEA:16597]
  L-glutamine + H2O = L-glutamate + NH4(+) [RHEA:15889]

Pathway: CTP biosynthesis via de novo pathway (pyrimidine metabolism) in Yoonia litorea.
